Organism: Physcomitrium patens
Source: MapMan bin assignment (MapMan store resource 542)

Genes assigned to this bin (8):
pp3c17_4970v3.1, pp3c20_18810v3.1, pp3c23_8190v3.1, pp3c24_5800v3.1, pp3c5_5710v3.1, pp3c6_26220v3.1, pp3c7_8510v3.1, pp3c8_5760v3.1

MapMan bin: Protein homeostasis > autophagy > phagophore expansion > membrane shuttling > ATG9-2-18 membrane-recruiting complex > component ATG18
Identifier: 19.3.3.5.1.3
Parent bin: Protein homeostasis > autophagy > phagophore expansion > membrane shuttling > ATG9-2-18 membrane-recruiting complex
